Organism: Peptoniphilus duerdenii ATCC BAA-1640. Proteins placed by automatic annotation (unreviewed entries).

Sub-pathway: chorismate from D-erythrose 4-phosphate and phosphoenolpyruvate
Step 2 of 7: 3-dehydroquinate synthase (EC 4.2.3.4). Genes: aroB (HMPREF9225_0581, E0NK92)
  7-phospho-2-dehydro-3-deoxy-D-arabino-heptonate = 3-dehydroquinate + phosphate [RHEA:21968]
Step 3 of 7: 3-dehydroquinate dehydratase (EC 4.2.1.10). Genes: aroQ (HMPREF9225_0585, E0NK96)
  3-dehydroquinate = 3-dehydroshikimate + H2O [RHEA:21096]

Pathway: chorismate biosynthesis (metabolic intermediate biosynthesis) in Peptoniphilus duerdenii ATCC BAA-1640.
